XMP biosynthesis via de novo pathway in Polaribacter irgensii 23-P

Class: Purine metabolism. Proteins placed by automatic annotation (unreviewed entries).

Sub-pathway: XMP from IMP
Step 1 of 1: IMP dehydrogenase (EC 1.1.1.205). Genes: guaB (PI23P_10705, A4C100)
  IMP + NAD(+) + H2O = XMP + NADH + H(+) [RHEA:11708]
